Organism: Ramularia collo-cygni. Proteins placed by automatic annotation (unreviewed entries).

Other members. Genes: RCC_01397 (A0A2D3ULU7), RCC_04325 (A0A2D3UZ41), RCC_10828 (A0A2D3VML6)

Pathway: xylan degradation (glycan degradation) in Ramularia collo-cygni.
